Pathway: Bacterial chemotaxis - Pelosinus fermentans
KEGG pathway pft02030
Organism: Pelosinus fermentans (Prokaryotes > Bacteria > other Bacillota > Pelosinus)
Derived from the reference map by orthology, which does not show that the pathway is active here.
Class: Cellular Processes > Cell motility

Chemotaxis is the process by which cells sense chemical gradients in their environment and then move towards more favorable conditions. In chemotaxis, events at the receptors control autophosphorylation of the CheA histidine kinase, and the phosphohistidine is the substrate for the response regulator CheY, which catalyzes the transfer of the phosphoryl group to a conserved aspartate. The resulting CheY-P can interact with the switch mechanism in the motor. This interaction causes a change in behavior, such as in direction or speed of rotation of flagella.

## Interactions and regulation (reference wiring, genes placed by orthology)
  Key: -> activation, -| inhibition, => induced expression, =| repressed expression, --- binding, -+- dissociation, ..> indirect effect, -/- lost interaction, ... state change.
  JBW_01038 [cheA]/JBW_01989 [cheA]/JBW_00401 [cheA] -> JBW_01042 [cheY] group (JBW_01042 [cheY], JBW_01978 [cheY], JBW_00400 [cheY], JBW_02736 [cheY], JBW_03982 [cheY]); JBW_01988 [cheB]/JBW_00405 [cheB]; JBW_01772 [cheV] (phosphorylation)
  JBW_01988 [cheB]/JBW_00405 [cheB] -> JBW_01034 [mcp] group (JBW_01034 [mcp], JBW_01036 [mcp], JBW_01040 [mcp], JBW_03572 [mcp], JBW_04346 [mcp], JBW_00186 [mcp], JBW_00211 [mcp], JBW_03652 [mcp], JBW_01153 [mcp], JBW_00274 [mcp], JBW_00372 [mcp], JBW_03775 [mcp], JBW_00403 [mcp], JBW_00414 [mcp], JBW_00470 [mcp], JBW_04658 [mcp], JBW_01434 [mcp], JBW_03120 [mcp], JBW_04718 [mcp], JBW_01447 [mcp], JBW_03219 [mcp], JBW_04129 [mcp], JBW_01608 [mcp], JBW_03359 [mcp], JBW_02635 [mcp], JBW_00943 [mcp], JBW_02687 [mcp], JBW_03478 [mcp], JBW_04296 [mcp]) (demethylation, inhibition)
  JBW_01034 [mcp] group -> the complex of JBW_01039 [cheW] group (JBW_01039 [cheW], JBW_00516 [cheW], JBW_01990 [cheW], JBW_00397 [cheW], JBW_00402 [cheW], JBW_04245 [cheW]) + JBW_01038 [cheA]/JBW_01989 [cheA]/JBW_00401 [cheA]
  JBW_01042 [cheY] group ..> the complex of JBW_01977 [fliN] + JBW_01976 [fliM] + JBW_01964 [fliG]
  JBW_01042 [cheY] group -+- JBW_01991 [cheC]
  JBW_01991 [cheC] --- JBW_01992 [cheD]
  JBW_01992 [cheD] -> JBW_01034 [mcp] group
  the complex of JBW_01977 [fliN] + JBW_01976 [fliM] + JBW_01964 [fliG] ..> the complex of JBW_03020 [motA] + JBW_03019 [motB]
  JBW_01041 [cheR]/JBW_00404 [cheR]/JBW_04608 [cheR] -> JBW_01034 [mcp] group (methylation, inhibition)
  JBW_01043 [cheX]/JBW_00038 [cheX]/JBW_04130 [cheX] -| JBW_01042 [cheY] group (dephosphorylation)
  JBW_01977 [fliN] -| JBW_01042 [cheY] group (dephosphorylation)
  D-Ribose -> JBW_02960 [rbsB] group (JBW_02960 [rbsB], JBW_03403 [rbsB], JBW_03007 [rbsB], JBW_01438 [rbsB])
  D-Galactose -> JBW_01841 [mglB]

## Genes
  JBW_01034: methyl-accepting chemotaxis sensory transducer [K03406]
  JBW_01036: methyl-accepting chemotaxis sensory transducer [K03406]
  JBW_01040: methyl-accepting chemotaxis sensory transducer [K03406]
  JBW_03572: methyl-accepting chemotaxis sensory transducer [K03406]
  JBW_04346: methyl-accepting chemotaxis sensory transducer [K03406]
  JBW_00186: methyl-accepting chemotaxis sensory transducer with Cache sensor [K03406]
  JBW_00211: methyl-accepting chemotaxis sensory transducer [K03406]
  JBW_03652: methyl-accepting chemotaxis sensory transducer with Cache sensor [K03406]
  JBW_01153: methyl-accepting chemotaxis sensory transducer [K03406]
  JBW_00274: methyl-accepting chemotaxis sensory transducer with Cache sensor [K03406]
  JBW_00372: methyl-accepting chemotaxis sensory transducer [K03406]
  JBW_03775: methyl-accepting chemotaxis sensory transducer with Cache sensor [K03406]
  JBW_00403: methyl-accepting chemotaxis sensory transducer [K03406]
  JBW_00414: methyl-accepting chemotaxis sensory transducer with Cache sensor [K03406]
  JBW_00470: methyl-accepting chemotaxis sensory transducer [K03406]
  JBW_04658: methyl-accepting chemotaxis sensory transducer [K03406]
  JBW_01434: methyl-accepting chemotaxis sensory transducer with Cache sensor [K03406]
  JBW_03120: methyl-accepting chemotaxis sensory transducer with Cache sensor [K03406]
  JBW_04718: methyl-accepting chemotaxis sensory transducer [K03406]
  JBW_01447: methyl-accepting chemotaxis sensory transducer [K03406]
  JBW_03219: methyl-accepting chemotaxis sensory transducer with Cache sensor [K03406]
  JBW_04129: methyl-accepting chemotaxis sensory transducer with Cache sensor [K03406]
  JBW_01608: methyl-accepting chemotaxis sensory transducer with Cache sensor [K03406]
  JBW_03359: methyl-accepting chemotaxis sensory transducer [K03406]
  JBW_02635: methyl-accepting chemotaxis sensory transducer [K03406]
  JBW_00943: methyl-accepting chemotaxis sensory transducer [K03406]
  JBW_02687: methyl-accepting chemotaxis sensory transducer with Cache sensor [K03406]
  JBW_03478: methyl-accepting chemotaxis sensory transducer with Cache sensor [K03406]
  JBW_04296: methyl-accepting chemotaxis sensory transducer with Cache sensor [K03406]
  JBW_02960: Periplasmic binding protein domain containing protein [K10439]
  JBW_03403: Periplasmic binding protein domain containing protein [K10439]
  JBW_03007: Periplasmic binding protein domain containing protein [K10439]
  JBW_01438: Periplasmic binding protein domain containing protein [K10439]
  JBW_01841: Periplasmic binding protein domain containing protein [K10540]
  JBW_01038: CheA signal transduction histidine kinase [K03407; EC 2.7.13.3]
  JBW_01989: CheA signal transduction histidine kinase [K03407; EC 2.7.13.3]
  JBW_00401: CheA signal transduction histidine kinase [K03407; EC 2.7.13.3]
  JBW_01039: CheW protein [K03408]
  JBW_00516: CheW protein [K03408]
  JBW_01990: CheW protein [K03408]
  JBW_00397: CheW protein [K03408]
  JBW_00402: CheW protein [K03408]
  JBW_04245: CheW protein [K03408]
  JBW_01042: response regulator receiver protein [K03413]
  JBW_01978: response regulator receiver protein [K03413]
  JBW_00400: response regulator receiver protein [K03413]
  JBW_02736: response regulator receiver protein [K03413]
  JBW_03982: response regulator receiver protein [K03413]
  JBW_01991: CheC, phosphatase, inhibitor of MCP methylation [K03410]
  JBW_01043: putative chemotaxis phosphatase, CheX [K03409]
  JBW_00038: putative chemotaxis phosphatase, CheX [K03409]
  JBW_04130: putative chemotaxis phosphatase, CheX [K03409]
  JBW_01988: response regulator receiver modulated CheB methylesterase [K03412; EC 3.1.1.61, 3.5.1.44]
  JBW_00405: response regulator receiver modulated CheB methylesterase [K03412; EC 3.1.1.61, 3.5.1.44]
  JBW_01772: response regulator receiver modulated CheW protein [K03415]
  JBW_01992: CheD, deamidase, stimulates methylation of MCP protein [K03411; EC 3.5.1.44]
  JBW_01041: MCP methyltransferase, CheR-type [K00575; EC 2.1.1.80]
  JBW_00404: MCP methyltransferase, CheR-type [K00575; EC 2.1.1.80]
  JBW_04608: MCP methyltransferase, CheR-type [K00575; EC 2.1.1.80]
  JBW_01964: flagellar motor switch protein FliG [K02410]
  JBW_01976: flagellar motor switch protein FliM [K02416]
  JBW_01977: CheC, phosphatase, inhibitor of MCP methylation / FliN fusion protein [K02417]
  JBW_03020: MotA/TolQ/ExbB proton channel [K02556]
  JBW_03019: Motility protein B, N-terminal domain containing protein [K02557]
